Ubiquinone biosynthesis in Buteo japonicus

Class: Cofactor biosynthesis. Proteins placed by automatic annotation (unreviewed entries).

Member: 2-methoxy-6-polyprenyl-1,4-benzoquinol methylase (EC 2.1.1.201). Genes: COQ5 (A0A8C0BN14)
  a 2-methoxy-6-(all-trans-polyprenyl)benzene-1,4-diol + S-adenosyl-L-methionine = a 5-methoxy-2-methyl-3-(all-trans-polyprenyl)benzene-1,4-diol + S-adenosyl-L-homocysteine + H(+) [RHEA:28286]
Member: 4-hydroxybenzoate polyprenyltransferase (EC 2.5.1.39). Genes: COQ2 (A0A8C0BGK9)
  an all-trans-polyprenyl diphosphate + 4-hydroxybenzoate = a 4-hydroxy-3-(all-trans-polyprenyl)benzoate + diphosphate [RHEA:44504]
  all-trans-decaprenyl diphosphate + 4-hydroxybenzoate = 4-hydroxy-3-(all-trans-decaprenyl)benzoate + diphosphate [RHEA:44564]
  all-trans-nonaprenyl diphosphate + 4-hydroxybenzoate = 4-hydroxy-3-(all-trans-nonaprenyl)benzoate + diphosphate [RHEA:17709]
Member: 4-hydroxybenzoate polyprenyltransferase (EC 2.5.1.39). Genes: ENSBJAG00000004488.1 (A0A8C0HGN0)
  all-trans-decaprenyl diphosphate + 4-hydroxybenzoate = 4-hydroxy-3-(all-trans-decaprenyl)benzoate + diphosphate [RHEA:44564]
  menadiol + (2E,6E,10E)-geranylgeranyl diphosphate = menaquinol-4 + diphosphate [RHEA:74083]
Member: 3-demethoxyubiquinol 3-hydroxylase (EC 1.14.99.60). Genes: COQ7 (A0A8C0BKF9)
  a 5-methoxy-2-methyl-3-(all-trans-polyprenyl)benzene-1,4-diol + AH2 + O2 = a 3-demethylubiquinol + A + H2O [RHEA:50908]
Member: 4-hydroxy-3-methoxy-5-polyprenylbenzoate decarboxylase (EC 4.1.1.130). Genes: COQ4 (A0A8C0BKE2)
  a 4-hydroxy-3-methoxy-5-(all-trans-polyprenyl)benzoate + H(+) = a 2-methoxy-6-(all-trans-polyprenyl)phenol + CO2 [RHEA:81179]
Other members. Genes: ENSBJAG00000004117.1 (A0A8C0AQX4)
